Glutathione biosynthesis in Sphingopyxis bauzanensis

Class: Sulfur metabolism. Proteins placed by automatic annotation (unreviewed entries).

Sub-pathway: glutathione from L-cysteine and L-glutamate
Step 2 of 2: glutathione synthase (EC 6.3.2.3). Genes: gshB (CDQ92_08575, A0A246JVQ6), gshB (CDQ92_09070, A0A246JVW0)
  gamma-L-glutamyl-L-cysteine + glycine + ATP = glutathione + ADP + phosphate + H(+) [RHEA:13557]
